Protein lipoylation via endogenous pathway in Streptomyces malaysiense

Class: Protein modification. Proteins placed by automatic annotation (unreviewed entries).

Sub-pathway: protein N(6)-(lipoyl)lysine from octanoyl-[acyl-carrier-protein]
Step 1 of 2: lipoyl(octanoyl) transferase (EC 2.3.1.181). Genes: lipB (VT52_001370, A0A1J4QBG7)
  octanoyl-[ACP] + L-lysyl-[protein] = N(6)-octanoyl-L-lysyl-[protein] + holo-[ACP] + H(+) [RHEA:17665]
Step 2 of 2: lipoyl synthase (EC 2.8.1.8). Genes: lipA (VT52_001375, A0A1J4QBE1)
  [[Fe-S] cluster scaffold protein carrying a second [4Fe-4S](2+) cluster] + N(6)-octanoyl-L-lysyl-[protein] + 2 oxidized [2Fe-2S]-[ferredoxin] + 2 S-adenosyl-L-methionine + 4 H(+) = [[Fe-S] cluster scaffold protein] + N(6)-[(R)-dihydrolipoyl]-L-lysyl-[protein] + 4 Fe(3+) + 2 hydrogen sulfide + 2 5'-deoxyadenosine + 2 L-methionine + 2 reduced [2Fe-2S]-[ferredoxin] [RHEA:16585]
